Proteasomal Pup-dependent pathway in Streptomyces alboniger

Class: Protein degradation. Proteins placed by automatic annotation (unreviewed entries).

Other members. Genes: pup (CP975_06400, A0A5J6HAN4), prcB (CP975_06390, A0A5J6HC29), pafA (CP975_06370, A0A5J6HFR7), prcA (CP975_06385, A0A5J6HJ16)
